EMBL GEMs Bacillus novalis FJAT 14227: Putative Transporters
Organism: Bacillus novalis FJAT 14227
3 reactions and 1 gene.
The model file names no subsystems; reactions are grouped by the subsystem or pathway that their identifiers have in BiGG, VMH, KEGG or MetaCyc, so a group may be only a fragment of its pathway.

1. D-galactarte transport via proton symport, reversible (GALCTt2r)
   D-Galactarate [extracellular space] + H+ [extracellular space] <-> D-Galactarate [cytosol] + H+ [cytosol]

2. D-glucarate transport via proton symport, reversible (GLCRt2r)
   D-Glucarate [extracellular space] + H+ [extracellular space] <-> D-Glucarate [cytosol] + H+ [cytosol]

3. 3-phenylpropionate transport via proton symport, reversible (PPPNt2r)
   H+ [extracellular space] + Phenylpropanoate [extracellular space] <-> H+ [cytosol] + Phenylpropanoate [cytosol]
   Genes: WP_082805067.1